# NAC1 targets

Organism: Cicer arietinum
Source: PlantRegMap
Method: promoter motif matches that lie in conserved elements or pass the FunTFBS conservation filter

Targets with a functional binding site (FunTFBS) (20):
LOC101515152, LOC101497796, LOC101492122, LOC101491827, LOC101488412, LOC101494321, LOC101509330, LOC101507787, LOC101491164, LOC101497372, LOC101511644, LOC101500225, LOC101494177, LOC101506923, LOC101498018, LOC101495645, LOC101508897, LOC101504701, LOC101507508, LOC101506414

Targets with a motif in a conserved element (57):
LOC101491859, LOC101507516, LOC101490889, LOC101492182, LOC101508011, LOC101496912, LOC101500792, LOC101494788, LOC101512538, LOC101498838, LOC101500005, LOC101495590, LOC101489970, LOC101507873, LOC101506997, LOC101506588, LOC101489402, LOC101495993, CDPK1, LOC101504495, LOC101493807, LOC101493626, LOC101502959, LOC101496511, CiarC_r002,
LOC105852993, LOC101512214, LOC101493056, LOC101510339, LOC101493996, LOC101505409, LOC101496613, LOC101500623, LOC101509739, LOC101494372, LOC101490080, LOC101514657, LOC101509337, NAC1, LOC101494180, LOC101491851, LOC101512508, LOC101509507, LOC101505812, LOC101497020, LOC101492444, LOC101499384, LOC101510610, LOC101502341, LOC101488341,
LOC101499040, psbM, LOC101488552, LOC105851291, LOC101494534, LOC101513526, LOC101492332

Product: NAC transcription factor protein 1
